Organism: Trichodelitschia bisporula. Proteins placed by automatic annotation (unreviewed entries).

Sub-pathway: L-ornithine and urea from L-arginine
Step 1 of 1: arginase (EC 3.5.3.1). Genes: EJ06DRAFT_473839 (A0A6G1I2Q4)
  L-arginine + H2O = urea + L-ornithine [RHEA:20569]

Pathway: urea cycle (nitrogen metabolism) in Trichodelitschia bisporula.
